# Quorum sensing - Methanonatronarchaeum sp. AMET-Sl
KEGG pathway meae02024
Organism: Methanonatronarchaeum sp. AMET-Sl (Prokaryotes > Archaea > Methanobacteriota > Methanonatronarchaeum)
Derived from the reference map by orthology, which does not show that the pathway is active here.
Class: Cellular Processes > Cellular community - prokaryotes

Genes:
- trpE (QEN48_04735): anthranilate synthase component I [K01657; EC 4.1.3.27]
- QEN48_04730: aminodeoxychorismate/anthranilate synthase component II [K01658; EC 4.1.3.27]
- secY (QEN48_04800): preprotein translocase subunit SecY [K03076]
- ftsY (QEN48_04525): signal recognition particle-docking protein FtsY [K03110]
- QEN48_04520: signal recognition particle protein Srp54 [K03106; EC 3.6.5.4]
